Cell wall organisation > cutin and suberin > cuticular lipid formation > fatty acyl omega-hydroxylase (CYP86A)
Allium sativum, MapMan bin assignment (PLAZA 5.0)

Identifier: 21.9.1.1
Parent bin: Cell wall organisation > cutin and suberin > cuticular lipid formation

Genes assigned to this bin (3):
- Asa3G04473
- Asa7G00307
- Asa7G04510
